A KEGG organism pathway
Organism: Sulfurifustis variabilis (Prokaryotes > Bacteria > other Gammaproteobacteria > Sulfurifustis)
Derived from the reference map by orthology, which does not show that the pathway is active here.

Interactions and regulation (reference wiring, genes placed by orthology):
  Orthophosphate is linked to SVA_0405 [phoR] (relation type not given).
  SVA_0405 [phoR] activates SVA_0406 [phoB] by phosphorylation.
  Nitrate/Nitrite is linked to SVA_1968 [narX] (relation type not given).
  SVA_1968 [narX] activates SVA_1969 [narL] by phosphorylation.
  SVA_1969 [narL] represses expression of SVA_1859 [frdA], SVA_1850 [frdB], SVA_1851 [frdC] and SVA_1852 [frdD].
  SVA_3710 [creC] activates SVA_3709 [creB] by phosphorylation.
  Copper is linked to SVA_3238 [cusS] (relation type not given).
  SVA_3238 [cusS] activates SVA_3239 [cusR] by phosphorylation.
  SVA_3239 [cusR] induces expression of SVA_3444 [cusF], SVA_2701 [cusB]/SVA_3112 [cusB] and SVA_2702 [cusA]/SVA_3113 [cusA].
  SVA_2193 [qseB] induces expression of SVA_3050 [flhC].
  Nitrogen is linked to SVA_3622 [glnL] and SVA_0017 [ntrY] (relation type not given).
  SVA_0017 [ntrY] activates SVA_0016 [ntrX] by phosphorylation.
  SVA_3622 [glnL] activates SVA_3623 [glnG] by phosphorylation.
  SVA_3623 [glnG] induces expression of SVA_2960 [glnA]/SVA_3621 [glnA].
  SVA_3197 [atoC] induces expression of SVA_3857 [ACAT].
  SVA_1108 [pilS] activates the complex of SVA_1107 [pilR] + SVA_0623 [rpoN] by phosphorylation.
  The complex of SVA_1107 [pilR] + SVA_0623 [rpoN] induces expression of SVA_1106 [pilA].
  SVA_2308 [glrK] activates the complex of SVA_2306 [glrR] + SVA_0623 [rpoN] by phosphorylation.
  The complex of SVA_3493 [pilJ] + SVA_3492 [chpA] + SVA_3494 [pilI] activates SVA_3496 [pilG] and SVA_3495 [pilH] by phosphorylation.
  SVA_0505 [algZ]/SVA_0506 [algZ] activates SVA_0504 [algR] by phosphorylation.
  SVA_0504 [algR] induces expression of SVA_1550 [algD].
  Oxygen is linked to SVA_1062 [fixL]/SVA_2453 [fixL] (relation type not given).
  cis-11-Methyl-2-dodecenoic acid/12-Methyltetradecanoic acid is linked to SVA_1974 [rpfC] (relation type not given).
  SVA_1974 [rpfC] dissociates from SVA_1975 [rpfF].
  SVA_0196 [regB] activates SVA_0197 [regA] by phosphorylation.
  SVA_0197 [regA] induces expression of SVA_0674 [UQCRFS1]/SVA_3235 [UQCRFS1], SVA_0675 [CYTB], SVA_0676 [CYC1], SVA_3579 [ccoN], SVA_3578 [ccoO], SVA_3577 [ccoQ], SVA_3576 [ccoP], SVA_2284 [cydA] and SVA_2283 [cydB].

Genes:
  SVA_1550: GDP-mannose 6-dehydrogenase [K00066; EC 1.1.1.132]
  SVA_1859: fumarate reductase [K00244; EC 1.3.5.1]
  SVA_1850: fumarate reductase [K00245; EC 1.3.5.1]
  SVA_1851: succinate dehydrogenase subunit C [K00246]
  SVA_1852: succinate dehydrogenase subunit D [K00247]
  SVA_3579: cbb3-type cytochrome c oxidase subunit I [K00404; EC 7.1.1.9]
  SVA_3578: cbb3-type cytochrome c oxidase subunit II [K00405]
  SVA_3576: cytochrome CBB3 [K00406]
  SVA_3577: cytochrome C oxidase [K00407]
  SVA_0674: ubiquinol-cytochrome C reductase [K00411; EC 7.1.1.8]
  SVA_3235: ubiquinol-cytochrome C reductase [K00411; EC 7.1.1.8]
  SVA_0675: cytochrome B [K00412]
  SVA_0676: cytochrome C [K00413]
  SVA_2284: cytochrome D ubiquinol oxidase subunit I [K00425; EC 7.1.1.7]
  SVA_2283: cytochrome D ubiquinol oxidase subunit II [K00426; EC 7.1.1.7]
  SVA_1428: chemotaxis protein CheR [K00575; EC 2.1.1.80]
  SVA_3857: acetyl-CoA acetyltransferase [K00626; EC 2.3.1.9]
  SVA_1614: PII uridylyl-transferase [K00990; EC 2.7.7.59]
  SVA_2960: glutamine synthetase [K01915; EC 6.3.1.2]
  SVA_3621: glutamine synthetase [K01915; EC 6.3.1.2]
  SVA_1331: sugar ABC transporter substrate-binding protein [K01991]
  SVA_1482: polysaccharide export protein [K01991]
  SVA_1509: polysaccharide export protein [K01991]
  SVA_1557: polysaccharide export protein [K01991]
  SVA_0400: protein sphX [K02040]
  SVA_1681: peptidoglycan-binding protein [K02040]
  SVA_2753: hypothetical protein [K02040]
  SVA_0240: heme A synthase [K02259; EC 1.17.99.9]
  SVA_0241: cytochrome C oxidase subunit I [K02259; EC 1.17.99.9]
  SVA_0462: cytochrome oxidase assembly protein [K02259; EC 1.17.99.9]
  SVA_0001: chromosomal replication initiator protein [K02313]
  SVA_3050: flagellar transcriptional activator FlhC [K02402]
  SVA_1106: type IV pilus assembly protein PilA [K02650]
  SVA_3496: twitching motility two-component system response regulator PilG [K02657]
  SVA_3495: twitching motility two-component system response regulator PilH [K02658]
  SVA_3494: twitching motility protein PilI [K02659]
  SVA_3493: twitching motility protein PilJ [K02660]
  SVA_1107: two-component system, NtrC family, response regulator PilR [K02667]
  SVA_1108: histidine kinase [K02668; EC 2.7.13.3]
  SVA_0623: RNA polymerase sigma-54 factor [K03092]
  SVA_1234: trypsin family protein [K04771; EC 3.4.21.107]
  SVA_1665: serine peptidase [K04771; EC 3.4.21.107]
  SVA_2223: protease [K04771; EC 3.4.21.107]
  SVA_2269: trypsin family protein [K04771; EC 3.4.21.107]
  SVA_2176: hydrogenase 2 large subunit [K06281; EC 1.12.99.6]
  SVA_2179: Ni/Fe hydrogenase [K06282; EC 1.12.99.6]
  SVA_3492: chemotaxis protein CheA [K06596]
  SVA_3490: chemosensory pili system protein ChpC [K06598]
  SVA_0555: methionine sulfoxide reductase catalytic subunit [K07147; EC 1.8.-.-]
  SVA_0405: histidine kinase [K07636; EC 2.7.13.3]
  SVA_3710: histidine kinase [K07641; EC 2.7.13.3]
  SVA_3238: histidine kinase [K07644; EC 2.7.13.3]
  SVA_0406: two-component system, OmpR family, phosphate regulon response regulator PhoB [K07657]
  SVA_3709: two-component system, OmpR family, catabolic regulation response regulator CreB [K07663]
  SVA_3239: two-component system, OmpR family, copper resistance phosphate regulon response regulator CusR [K07665]
  SVA_2193: two-component system, OmpR family, response regulator QseB [K07666]
  SVA_1968: histidine kinase [K07673; EC 2.7.13.3]
  SVA_3707: signal transduction histidine kinase [K07678; EC 2.7.13.3]
  SVA_1969: two-component system, NarL family, nitrate/nitrite response regulator NarL [K07684]
  SVA_3622: sensor histidine kinase [K07708; EC 2.7.13.3]
  SVA_2308: histidine kinase [K07711; EC 2.7.13.3]
  SVA_3623: two-component system, NtrC family, nitrogen regulation response regulator GlnG [K07712]
  SVA_3197: two-component system, NtrC family, response regulator AtoC [K07714]
  SVA_2306: two-component system, NtrC family, response regulator GlrR [K07715]
  SVA_2702: cation transporter [K07787]
  SVA_3113: cation transporter [K07787]
  SVA_0818: membrane protein [K07793]
  SVA_1844: C4-dicarboxylate ABC transporter permease [K07793]
  SVA_0817: hypothetical protein [K07794]
  SVA_1845: C4-dicarboxylate ABC transporter permease [K07794]
  SVA_1843: C4-dicarboxylate ABC transporter substrate-binding protein [K07795]
  SVA_2701: hypothetical protein [K07798]
  SVA_3112: RND transporter [K07798]
  SVA_3444: Cu(I)/Ag(I) efflux system periplasmic protein CusF [K07810]
  SVA_0505: histidine kinase [K08082; EC 2.7.13.3]
  SVA_0506: histidine kinase [K08082; EC 2.7.13.3]
  SVA_0504: two-component system, LytTR family, response regulator AlgR [K08083]
  SVA_2889: ABC transporter substrate-binding protein [K10001]
  SVA_2887: glutamate/aspartate transporter permease GltK [K10002]
  SVA_2888: glutamate ABC transporter permease [K10003]
  SVA_2886: arginine ABC transporter ATP-binding protein [K10004; EC 7.4.2.1]
  SVA_2820: fatty acid desaturase [K10255; EC 1.14.19.23, 1.14.19.45]
  SVA_1974: histidine kinase [K10715; EC 2.7.13.3]
  SVA_3625: Crp\/Fnr family transcriptional regulator [K10914]
  SVA_3657: hypothetical protein [K10914]
  SVA_0121: C4-dicarboxylate ABC transporter permease [K11689]
  SVA_1441: C4-dicarboxylate ABC transporter [K11690]
  SVA_3875: C4-dicarboxylate ABC transporter [K11690]
  SVA_2019: channel protein TolC [K12340]
  SVA_2243: outer membrane efflux protein [K12340]
  SVA_2247: channel protein TolC [K12340]
  SVA_2650: outer membrane efflux protein [K12340]
  SVA_3258: channel protein TolC [K12340]
  SVA_3798: type I secretion protein TolC [K12340]
  SVA_0017: histidine kinase [K13598; EC 2.7.13.3]
  SVA_0016: two-component system, NtrC family, nitrogen regulation response regulator NtrX [K13599]
  SVA_1975: DSF synthase [K13816]
  SVA_2791: chemotaxis protein CheY [K13924; EC 2.1.1.80, 3.1.1.61]
  SVA_1062: histidine kinase [K14986; EC 2.7.13.3]
  SVA_2453: histidine kinase [K14986; EC 2.7.13.3]
  SVA_0196: histidine kinase [K15011; EC 2.7.13.3]
  SVA_0197: two-component system, response regulator RegA [K15012]
  SVA_0556: methionine sulfoxide reductase heme-binding subunit [K17247]
  SVA_1892: phosphotyrosine protein phosphatase [K25307; EC 3.1.3.48]

Name of this pathway: Two-component system - Sulfurifustis variabilis
KEGG pathway sva02020
Class: Environmental Information Processing > Signal transduction

Two-component signal transduction systems enable bacteria to sense, respond, and adapt to changes in their environment or in their intracellular state. Each two-component system consists of a sensor protein-histidine kinase (HK) and a response regulator (RR). In the prototypical two-component pathway, the sensor HK phosphorylates its own conserved His residue in response to a signal(s) in the environment. Subsequently, the phosphoryl group of HK is transferred onto a specific Asp residue on the RR. The activated RR can then effect changes in cellular physiology, often by regulating gene expression. Two-component pathways thus often enable cells to sense and respond to stimuli by inducing changes in transcription.
